Organism: Bordetella petrii DSM 12804, genome GCF_000067205.1 (Betaproteobacteria); 7 of 8 orthologous groups of one pathway present.

- UbiE, Ubiquinone/menaquinone biosynthesis C-methylase UbiE/MenG (COG2226): BPET_RS02090 (WP_012247441.1, 205 aa), BPET_RS02410 (WP_012247505.1, 256 aa), BPET_RS02475 (WP_012247519.1, 256 aa), BPET_RS03160 (WP_041862670.1, 257 aa), BPET_RS07715 (WP_041862792.1, 231 aa), BPET_RS23820 (WP_041863242.1, 309 aa)
- CypX, Cytochrome P450 (COG2124; EC 1.14.14.46): BPET_RS09075 (WP_041862825.1, 369 aa)
  a C2-C8-saturated long-chain fatty acyl-[ACP] + 2 reduced [flavodoxin] + 3 O2 = 6-carboxyhexanoyl-[ACP] + a fatty aldehyde + 2 oxidized [flavodoxin] + 3 H2O + 3 H(+)
- BioF, 7-keto-8-aminopelargonate synthetase (COG0156; EC 2.3.1.47): BPET_RS00050 (WP_012247039.1, 396 aa), BPET_RS06700 (WP_012248311.1, 413 aa), BPET_RS11690 (WP_173376866.1, 451 aa)
  6-carboxyhexanoyl-[ACP] + L-alanine + H(+) = (8S)-8-amino-7-oxononanoate + holo-[ACP] + CO2
- BioA, Adenosylmethionine-8-amino-7-oxononanoate aminotransferase (COG0161; EC 2.6.1.62): BPET_RS00055 (WP_012247040.1, 446 aa), BPET_RS10040 (WP_012248896.1, 446 aa), BPET_RS15680 (WP_041862975.1, 454 aa), BPET_RS20495 (WP_012250926.1, 441 aa)
  (8S)-8-amino-7-oxononanoate + S-adenosyl-L-methionine = S-adenosyl-4-methylsulfanyl-2-oxobutanoate + (7R,8S)-7,8-diammoniononanoate
- BioD, Dethiobiotin synthetase (COG0132; EC 6.3.3.3): BPET_RS00045 (WP_012247038.1, 261 aa)
  (7R,8S)-7,8-diammoniononanoate + CO2 + ATP = (4R,5S)-dethiobiotin + ADP + phosphate + 3 H(+)
- BioB, Biotin synthase (COG0502; EC 2.8.1.6): BPET_RS18605 (WP_012250562.1, 340 aa)
  (4R,5S)-dethiobiotin + (sulfur carrier)-SH + 2 reduced [2Fe-2S]-[ferredoxin] + 2 S-adenosyl-L-methionine = (sulfur carrier)-H + biotin + 2 5'-deoxyadenosine + 2 L-methionine + 2 oxidized [2Fe-2S]-[ferredoxin]
- BirA2, Biotin-protein ligase (COG0340; EC 6.3.4.15): BPET_RS24340 (WP_012251634.1, 286 aa)
  biotin + L-lysyl-[protein] + ATP = N(6)-biotinyl-L-lysyl-[protein] + AMP + diphosphate + H(+)
Not found in this genome: BioW (COG1424)

Pathway or system: Biotin biosynthesis.
